Pathway: Selenocompound metabolism - Agreia sp. COWG
KEGG pathway agx00450
Organism: Agreia sp. COWG (Prokaryotes > Bacteria > Actinomycetota > Agreia)
Genes are placed on KEGG's reference pathway by orthology. The organism may not use every step.
Class: Metabolism > Metabolism of other amino acids

Reactions:
* L-Selenocysteine => L-Alanine + Hydrogen selenide. L-Selenocysteine + Reduced acceptor <=> Hydrogen selenide + L-Alanine + Acceptor (R03599, EC 4.4.1.16). Catalysed by cysteine desulfurase / selenocysteine lyase: sufS (AGREI_2719).
* L-Selenocysteine => L-Selenocystathionine. O-Phosphorylhomoserine + L-Selenocysteine <=> L-Selenocystathionine + Orthophosphate (R04944, EC 2.5.1.48). Catalysed by cystathionine gamma-synthase: mccB (AGREI_0614).
* L-Selenocystathionine => Selenohomocysteine. L-Selenocystathionine + H2O <=> Selenohomocysteine + Ammonia + Pyruvate (R04941, EC 4.4.1.13). Catalysed by cysteine-S-conjugate beta-lyase: AGREI_0647.
* Selenohomocysteine => L-Selenomethionine. Selenohomocysteine + 5-Methyltetrahydropteroyltri-L-glutamate <=> L-Selenomethionine + Tetrahydropteroyltri-L-glutamate (R09365, EC 2.1.1.14). Catalysed by 5-methyltetrahydropteroyltriglutamate--homocysteine methyltransferase: AGREI_2166.
* L-Selenomethionine => Selenomethionyl-tRNA(Met). ATP + L-Selenomethionine + tRNA(Met) <=> AMP + Diphosphate + Selenomethionyl-tRNA(Met) (R04773, EC 6.1.1.10). Catalysed by methionyl-tRNA synthetase: metG (AGREI_2156).
* L-Selenocysteine => L-Selenocystathionine. O-Succinyl-L-homoserine + L-Selenocysteine <=> L-Selenocystathionine + Succinate (R04946, EC 2.5.1.48). Catalysed by cystathionine gamma-synthase: mccB.
* Selenate => Selenite. Selenite + H2O + Ferricytochrome c <=> Selenate + Ferrocytochrome c (R07229, EC 1.97.1.9). Catalysed by putative selenate reductase molybdopterin-binding subunit: AGREI_1064.
* Selenite => Hydrogen selenide. Hydrogen selenide + 3 NADP+ + 3 H2O <=> Selenite + 3 NADPH + 5 H+ (R03596, EC 1.8.1.9). Catalysed by thioredoxin reductase (NADPH): trxB (AGREI_3421).
* Methylselenic acid => Methaneselenol. 2 NADPH + 2 H+ + Methylselenic acid <=> 2 NADP+ + 2 H2O + Methaneselenol (R09372, EC 1.8.1.9). Catalysed by thioredoxin reductase (NADPH): trxB.
